One subsystem of EMBL GEMs Xanthomonas maliensis M97, a genome-scale metabolic model of Xanthomonas maliensis M97: 96 reactions and 39 genes.
The model file names no subsystems; reactions are grouped by the subsystem or pathway that their identifiers have in BiGG, VMH, KEGG or MetaCyc, so a group may be only a fragment of its pathway.

reaction | equation | compartment | EC | gene rule | PMID
3-oxoacyl-[acyl-carrier-protein] reductase (n-C4:0) | Acetoacetyl-ACP + H+ + Nicotinamide adenine dinucleotide phosphate - reduced ⇌ (3R)-3-Hydroxyacyl-[acyl-carrier protein] + Nicotinamide adenine dinucleotide phosphate | cytosol | 1.1.1.100 | WP_022972338.1 or WP_022972832.1 or WP_022974631.1 | -
3-hydroxyacyl-[acyl-carrier-protein] dehydratase (n-C4:0) | (3R)-3-Hydroxyacyl-[acyl-carrier protein] → But-2-enoyl-[acyl-carrier protein] + H2O | cytosol | 4.2.1.58 | WP_022971483.1 or WP_022973461.1 or WP_022973542.1 | -
Enoyl-[acyl-carrier-protein] reductase (NADH) (n-C4:0) | But-2-enoyl-[acyl-carrier protein] + H+ + Nicotinamide adenine dinucleotide - reduced → Butyryl-ACP (n-C4:0ACP) + Nicotinamide adenine dinucleotide | cytosol | 2.3.1.- | - | -
3-oxoacyl-[acyl-carrier-protein] synthase (n-C6:0) | Butyryl-ACP (n-C4:0ACP) + H+ + Malonyl-[acyl-carrier protein] → 3-Oxohexanoyl-[acyl-carrier protein] + Acyl carrier protein + CO2 | cytosol | 2.3.1.86 | WP_022973543.1 or WP_022974634.1 or WP_031341019.1 or WP_038221734.1 or WP_081641309.1 | -
3-oxoacyl-[acyl-carrier-protein] reductase (n-C6:0) | 3-Oxohexanoyl-[acyl-carrier protein] + H+ + Nicotinamide adenine dinucleotide phosphate - reduced ⇌ (R)-3-Hydroxyhexanoyl-[acyl-carrier protein] + Nicotinamide adenine dinucleotide phosphate | cytosol | 2.3.1.86 | WP_022972338.1 or WP_022972832.1 or WP_022974631.1 | -
3-hydroxyacyl-[acyl-carrier-protein] dehydratase (n-C6:0) | (R)-3-Hydroxyhexanoyl-[acyl-carrier protein] → H2O + Trans-Hex-2-enoyl-[acyl-carrier protein] | cytosol | 4.2.1.59 | WP_022971483.1 or WP_022973461.1 or WP_022973542.1 | -
Enoyl-[acyl-carrier-protein] reductase (NADH) (n-C6:0) | H+ + Nicotinamide adenine dinucleotide - reduced + Trans-Hex-2-enoyl-[acyl-carrier protein] → Hexanoyl-ACP (n-C6:0ACP) + Nicotinamide adenine dinucleotide | cytosol | 2.3.1.- | - | -
3-oxoacyl-[acyl-carrier-protein] synthase (n-C8:0) | H+ + Hexanoyl-ACP (n-C6:0ACP) + Malonyl-[acyl-carrier protein] → 3-Oxooctanoyl-[acyl-carrier protein] + Acyl carrier protein + CO2 | cytosol | 2.3.1.86 | WP_022973543.1 or WP_022974634.1 or WP_031341019.1 or WP_038221734.1 or WP_081641309.1 | -
3-oxoacyl-[acyl-carrier-protein] reductase (n-C8:0) | 3-Oxooctanoyl-[acyl-carrier protein] + H+ + Nicotinamide adenine dinucleotide phosphate - reduced ⇌ (R)-3-Hydroxyoctanoyl-[acyl-carrier protein] + Nicotinamide adenine dinucleotide phosphate | cytosol | 2.3.1.86 | WP_022972338.1 or WP_022972832.1 or WP_022974631.1 | -
3-hydroxyacyl-[acyl-carrier-protein] dehydratase (n-C8:0) | (R)-3-Hydroxyoctanoyl-[acyl-carrier protein] → H2O + Trans-Oct-2-enoyl-[acyl-carrier protein] | cytosol | 4.2.1.59 | WP_022971483.1 or WP_022973461.1 or WP_022973542.1 | -
Enoyl-[acyl-carrier-protein] reductase (NADH) (n-C8:0) | H+ + Nicotinamide adenine dinucleotide - reduced + Trans-Oct-2-enoyl-[acyl-carrier protein] → Nicotinamide adenine dinucleotide + Octanoyl-ACP (n-C8:0ACP) | cytosol | 2.3.1.- | - | -
3-oxoacyl-[acyl-carrier-protein] synthase (n-C10:0) | H+ + Malonyl-[acyl-carrier protein] + Octanoyl-ACP (n-C8:0ACP) → 3-Oxodecanoyl-[acyl-carrier protein] + Acyl carrier protein + CO2 | cytosol | 2.3.1.86 | WP_022973543.1 or WP_022974634.1 or WP_031341019.1 or WP_038221734.1 or WP_081641309.1 | -
3-oxoacyl-[acyl-carrier-protein] reductase (n-C10:0) | 3-Oxodecanoyl-[acyl-carrier protein] + H+ + Nicotinamide adenine dinucleotide phosphate - reduced ⇌ (R)-3-Hydroxydecanoyl-[acyl-carrier protein] + Nicotinamide adenine dinucleotide phosphate | cytosol | 2.3.1.86 | WP_022972338.1 or WP_022972832.1 or WP_022974631.1 | -
3-hydroxyacyl-[acyl-carrier-protein] dehydratase (n-C10:0) | (R)-3-Hydroxydecanoyl-[acyl-carrier protein] → H2O + Trans-Dec-2-enoyl-[acyl-carrier protein] | cytosol | 4.2.1.59 | WP_022971483.1 or WP_022973461.1 or WP_022973542.1 | -
Trans-2-decenoyl-ACP isomerase | Trans-Dec-2-enoyl-[acyl-carrier protein] ⇌ Cis-dec-3-enoyl-[acyl-carrier protein] (n-C10:1) | cytosol | - | WP_022973461.1 or WP_022973542.1 | -
3-oxoacyl-[acyl-carrier-protein] synthase (n-C12:1) | Cis-dec-3-enoyl-[acyl-carrier protein] (n-C10:1) + H+ + Malonyl-[acyl-carrier protein] → 3-oxo-cis-dodec-5-enoyl-[acyl-carrier protein] + Acyl carrier protein + CO2 | cytosol | 2.3.1.41 | WP_022973543.1 or WP_022974634.1 or WP_031341019.1 or WP_038221734.1 or WP_081641309.1 | -
3-oxoacyl-[acyl-carrier-protein] reductase (n-C12:1) | 3-oxo-cis-dodec-5-enoyl-[acyl-carrier protein] + H+ + Nicotinamide adenine dinucleotide phosphate - reduced → (R)-3-hydroxy-cis-dodec-5-enoyl-[acyl-carrier protein] + Nicotinamide adenine dinucleotide phosphate | cytosol | 1.1.1.100 | WP_022972338.1 or WP_022972832.1 or WP_022974631.1 | -
3-hydroxyacyl-[acyl-carrier-protein] dehydratase (n-C12:1) | (R)-3-hydroxy-cis-dodec-5-enoyl-[acyl-carrier protein] → H2O + Trans-3-cis-5-dodecenoyl-[acyl-carrier protein] | cytosol | 4.2.1.61 | WP_022971483.1 or WP_022973461.1 or WP_022973542.1 | -
Enoyl-[acyl-carrier-protein] reductase (NADH) (n-C12:1) | H+ + Nicotinamide adenine dinucleotide - reduced + Trans-3-cis-5-dodecenoyl-[acyl-carrier protein] → Cis-dodec-5-enoyl-[acyl-carrier protein] (n-C12:1) + Nicotinamide adenine dinucleotide | cytosol | 1.3.1.9 | - | -
3-oxoacyl-[acyl-carrier-protein] synthase (n-C14:1) | Cis-dodec-5-enoyl-[acyl-carrier protein] (n-C12:1) + H+ + Malonyl-[acyl-carrier protein] → 3-oxo-cis-myristol-7-eoyl-[acyl-carrier protein] + Acyl carrier protein + CO2 | cytosol | 2.3.1.41 | WP_022973543.1 or WP_022974634.1 or WP_031341019.1 or WP_038221734.1 or WP_081641309.1 | -
3-oxoacyl-[acyl-carrier-protein] reductase (n-C14:1) | 3-oxo-cis-myristol-7-eoyl-[acyl-carrier protein] + H+ + Nicotinamide adenine dinucleotide phosphate - reduced → (R)-3-hydroxy-cis-myristol-7-eoyl-[acyl-carrier protein] + Nicotinamide adenine dinucleotide phosphate | cytosol | 1.1.1.100 | WP_022972338.1 or WP_022972832.1 or WP_022974631.1 | -
3-hydroxyacyl-[acyl-carrier-protein] dehydratase (n-C14:1) | (R)-3-hydroxy-cis-myristol-7-eoyl-[acyl-carrier protein] → H2O + Trans-3-cis-7-myristoleoyl-[acyl-carrier protein] | cytosol | 4.2.1.61 | WP_022971483.1 or WP_022973461.1 or WP_022973542.1 | -
Enoyl-[acyl-carrier-protein] reductase (NADH) (n-C14:1) | H+ + Nicotinamide adenine dinucleotide - reduced + Trans-3-cis-7-myristoleoyl-[acyl-carrier protein] → Nicotinamide adenine dinucleotide + Cis-tetradec-7-enoyl-[acyl-carrier protein] (n-C14:1) | cytosol | 1.3.1.9 | - | -
3-oxoacyl-[acyl-carrier-protein] synthase (n-C16:1) | H+ + Malonyl-[acyl-carrier protein] + Cis-tetradec-7-enoyl-[acyl-carrier protein] (n-C14:1) → 3-oxo-cis-palm-9-eoyl-[acyl-carrier protein] + Acyl carrier protein + CO2 | cytosol | 2.3.1.41 | WP_022973543.1 or WP_022974634.1 or WP_031341019.1 or WP_038221734.1 or WP_081641309.1 | -
3-oxoacyl-[acyl-carrier-protein] reductase (n-C16:1) | 3-oxo-cis-palm-9-eoyl-[acyl-carrier protein] + H+ + Nicotinamide adenine dinucleotide phosphate - reduced → (R)-3-hydroxy-cis-palm-9-eoyl-[acyl-carrier protein] + Nicotinamide adenine dinucleotide phosphate | cytosol | 1.1.1.100 | WP_022972338.1 or WP_022972832.1 or WP_022974631.1 | -
3-hydroxyacyl-[acyl-carrier-protein] dehydratase (n-C16:1) | (R)-3-hydroxy-cis-palm-9-eoyl-[acyl-carrier protein] → H2O + Trans-3-cis-9-palmitoleoyl-[acyl-carrier protein] | cytosol | 4.2.1.61 | WP_022971483.1 or WP_022973461.1 or WP_022973542.1 | -
Enoyl-[acyl-carrier-protein] reductase (NADH) (n-C16:1) | H+ + Nicotinamide adenine dinucleotide - reduced + Trans-3-cis-9-palmitoleoyl-[acyl-carrier protein] → Cis-hexadec-9-enoyl-[acyl-carrier protein] (n-C16:1) + Nicotinamide adenine dinucleotide | cytosol | 1.3.1.9 | - | -
3-oxoacyl-[acyl-carrier-protein] synthase (n-C18:1) | H+ + Cis-hexadec-9-enoyl-[acyl-carrier protein] (n-C16:1) + Malonyl-[acyl-carrier protein] → 3-oxo-cis-vacc-11-enoyl-[acyl-carrier protein] + Acyl carrier protein + CO2 | cytosol | 2.3.1.179 | WP_022973543.1 or WP_022974634.1 or WP_031341019.1 or WP_038221734.1 or WP_081641309.1 | -
3-oxoacyl-[acyl-carrier-protein] reductase (n-C18:1) | 3-oxo-cis-vacc-11-enoyl-[acyl-carrier protein] + H+ + Nicotinamide adenine dinucleotide phosphate - reduced → (R)-3-hydroxy-cis-vacc-11-enoyl-[acyl-carrier protein] + Nicotinamide adenine dinucleotide phosphate | cytosol | 1.1.1.100 | WP_022972338.1 or WP_022972832.1 or WP_022974631.1 | -
3-hydroxyacyl-[acyl-carrier-protein] dehydratase (n-C18:1) | (R)-3-hydroxy-cis-vacc-11-enoyl-[acyl-carrier protein] → H2O + Trans-3-cis-11-vacceoyl-[acyl-carrier protein] | cytosol | 4.2.1.61 | WP_022971483.1 or WP_022973461.1 or WP_022973542.1 | -
Enoyl-[acyl-carrier-protein] reductase (NADH) (n-C18:1) | H+ + Nicotinamide adenine dinucleotide - reduced + Trans-3-cis-11-vacceoyl-[acyl-carrier protein] → Nicotinamide adenine dinucleotide + Cis-octadec-11-enoyl-[acyl-carrier protein] (n-C18:1) | cytosol | 1.3.1.9 | - | -
Acyl-[acyl-carrier-protein] synthetase (n-C14:0) | Acyl carrier protein + ATP + Tetradecanoate (n-C14:0) → AMP + Myristoyl-ACP (n-C14:0ACP) + Diphosphate | cytosol | 6.2.1.20 | WP_022972345.1 or WP_022973642.1 | -
3-oxoacyl-[acyl-carrier-protein] synthase (n-C16:0) | H+ + Malonyl-[acyl-carrier protein] + Myristoyl-ACP (n-C14:0ACP) → 3-Oxohexadecanoyl-[acyl-carrier protein] + Acyl carrier protein + CO2 | cytosol | 2.3.1.86 | WP_022973543.1 or WP_022974634.1 or WP_031341019.1 or WP_038221734.1 or WP_081641309.1 | -
3-oxoacyl-[acyl-carrier-protein] reductase (n-C16:0) | 3-Oxohexadecanoyl-[acyl-carrier protein] + H+ + Nicotinamide adenine dinucleotide phosphate - reduced ⇌ R-3-hydroxypalmitoyl-[acyl-carrier protein] + Nicotinamide adenine dinucleotide phosphate | cytosol | 2.3.1.86 | WP_022972338.1 or WP_022972832.1 or WP_022974631.1 | -
3-hydroxyacyl-[acyl-carrier-protein] dehydratase (n-C16:0) | R-3-hydroxypalmitoyl-[acyl-carrier protein] → H2O + Trans-Hexadec-2-enoyl-[acyl-carrier protein] | cytosol | 4.2.1.59 | WP_022971483.1 or WP_022973461.1 or WP_022973542.1 | -
Enoyl-[acyl-carrier-protein] reductase (NADH) (n-C16:0) | H+ + Nicotinamide adenine dinucleotide - reduced + Trans-Hexadec-2-enoyl-[acyl-carrier protein] → Nicotinamide adenine dinucleotide + Palmitoyl-ACP (n-C16:0ACP) | cytosol | 1.3.1.9 | - | -
3-oxoacyl-[acyl-carrier-protein] synthase (n-C18:0) | H+ + Malonyl-[acyl-carrier protein] + Palmitoyl-ACP (n-C16:0ACP) → 3-Oxooctadecanoyl-[acyl-carrier protein] + Acyl carrier protein + CO2 | cytosol | 2.3.1.41 | WP_022973543.1 or WP_022974634.1 or WP_031341019.1 or WP_038221734.1 or WP_081641309.1 | -
3-oxoacyl-[acyl-carrier-protein] reductase (n-C18:0) | 3-Oxooctadecanoyl-[acyl-carrier protein] + H+ + Nicotinamide adenine dinucleotide phosphate - reduced ⇌ (R)-3-Hydroxyoctadecanoyl-[acyl-carrier protein] + Nicotinamide adenine dinucleotide phosphate | cytosol | 1.1.1.100 | WP_022972338.1 or WP_022972832.1 or WP_022974631.1 | -
3-hydroxyacyl-[acyl-carrier-protein] dehydratase (n-C18:0) | (R)-3-Hydroxyoctadecanoyl-[acyl-carrier protein] → H2O + Trans-octadec-2-enoyl-[acyl-carrier protein] | cytosol | 4.2.1.61 | WP_022971483.1 or WP_022973461.1 or WP_022973542.1 | -
Enoyl-[acyl-carrier-protein] reductase (NADH) (n-C18:0) | H+ + Nicotinamide adenine dinucleotide - reduced + Trans-octadec-2-enoyl-[acyl-carrier protein] → Nicotinamide adenine dinucleotide + Octadecanoyl-ACP (n-C18:0ACP) | cytosol | 1.3.1.9 | - | -
Acyl-[acyl-carrier-protein] synthetase  (n-C14:1) | Acyl carrier protein + ATP + Tetradecenoate (n-C14:1) → AMP + Diphosphate + Cis-tetradec-7-enoyl-[acyl-carrier protein] (n-C14:1) | cytosol | 6.2.1.20 | WP_022972345.1 or WP_022973642.1 | -
Acyl-[acyl-carrier-protein] synthetase  (n-C16:0) | Acyl carrier protein + ATP + Hexadecanoate (n-C16:0) → AMP + Palmitoyl-ACP (n-C16:0ACP) + Diphosphate | cytosol | 6.2.1.20 | WP_022972345.1 or WP_022973642.1 | -
Acyl-[acyl-carrier-protein] synthetase  (n-C16:1) | Acyl carrier protein + ATP + Hexadecenoate (n-C16:1) → AMP + Cis-hexadec-9-enoyl-[acyl-carrier protein] (n-C16:1) + Diphosphate | cytosol | - | WP_022972345.1 or WP_022973642.1 | -
Acyl-[acyl-carrier-protein] synthetase  (n-C18:1) | Acyl carrier protein + ATP + Octadecenoate (n-C18:1) → AMP + Cis-octadec-11-enoyl-[acyl-carrier protein] (n-C18:1) + Diphosphate | cytosol | - | WP_022972345.1 or WP_022973642.1 | -
Acyl-[acyl-carrier-protein] synthetase  (n-C18:0) | Acyl carrier protein + ATP + Octadecanoate (n-C18:0) → AMP + Octadecanoyl-ACP (n-C18:0ACP) + Diphosphate | cytosol | 6.2.1.20 | WP_022972345.1 or WP_022973642.1 | -
Acyl-[acyl-carrier-protein] synthetase  (n-C12:0) | Acyl carrier protein + ATP + Dodecanoate (n-C12:0) → AMP + Dodecanoyl-ACP (n-C12:0ACP) + Diphosphate | cytosol | 6.2.1. | WP_022972345.1 or WP_022973642.1 | -
3-oxoacyl-[acyl-carrier-protein] synthase (n-C14:0) | Dodecanoyl-ACP (n-C12:0ACP) + H+ + Malonyl-[acyl-carrier protein] → 3-Oxotetradecanoyl-[acyl-carrier protein] + Acyl carrier protein + CO2 | cytosol | 2.3.1.86 | WP_022973543.1 or WP_022974634.1 or WP_031341019.1 or WP_038221734.1 or WP_081641309.1 | -
3-oxoacyl-[acyl-carrier-protein] reductase (n-C14:0) | 3-Oxotetradecanoyl-[acyl-carrier protein] + H+ + Nicotinamide adenine dinucleotide phosphate - reduced ⇌ (R)-3-Hydroxytetradecanoyl-[acyl-carrier protein] + Nicotinamide adenine dinucleotide phosphate | cytosol | 2.3.1.86 | WP_022972338.1 or WP_022972832.1 or WP_022974631.1 | -
3-hydroxyacyl-[acyl-carrier-protein] dehydratase (n-C14:0) | (R)-3-Hydroxytetradecanoyl-[acyl-carrier protein] → H2O + Trans-Tetradec-2-enoyl-[acyl-carrier protein] | cytosol | 4.2.1.59 | WP_022971483.1 or WP_022973461.1 or WP_022973542.1 | -
Enoyl-[acyl-carrier-protein] reductase (NADH) (n-C14:0) | H+ + Nicotinamide adenine dinucleotide - reduced + Trans-Tetradec-2-enoyl-[acyl-carrier protein] → Myristoyl-ACP (n-C14:0ACP) + Nicotinamide adenine dinucleotide | cytosol | 2.3.1.- | - | -
Acyl-[acyl-carrier-protein] synthetase  (n-C10:0) | Acyl carrier protein + ATP + Decanoate (n-C10:0) → AMP + Decanoyl-ACP (n-C10:0ACP) + Diphosphate | cytosol | 6.2.1.20 | WP_022972345.1 or WP_022973642.1 | -
3-oxoacyl-[acyl-carrier-protein] synthase (n-C12:0) | Decanoyl-ACP (n-C10:0ACP) + H+ + Malonyl-[acyl-carrier protein] → 3-Oxododecanoyl-[acyl-carrier protein] + Acyl carrier protein + CO2 | cytosol | 2.3.1.86 | WP_022973543.1 or WP_022974634.1 or WP_031341019.1 or WP_038221734.1 or WP_081641309.1 | -
3-oxoacyl-[acyl-carrier-protein] reductase (n-C12:0) | 3-Oxododecanoyl-[acyl-carrier protein] + H+ + Nicotinamide adenine dinucleotide phosphate - reduced ⇌ (R)-3-Hydroxydodecanoyl-[acyl-carrier protein] + Nicotinamide adenine dinucleotide phosphate | cytosol | 2.3.1.86 | WP_022972338.1 or WP_022972832.1 or WP_022974631.1 | -
3-hydroxyacyl-[acyl-carrier-protein] dehydratase (n-C12:0) | (R)-3-Hydroxydodecanoyl-[acyl-carrier protein] → H2O + Trans-Dodec-2-enoyl-[acyl-carrier protein] | cytosol | 4.2.1.59 | WP_022971483.1 or WP_022973461.1 or WP_022973542.1 | -
Enoyl-[acyl-carrier-protein] reductase (NADH) (n-C12:0) | H+ + Nicotinamide adenine dinucleotide - reduced + Trans-Dodec-2-enoyl-[acyl-carrier protein] → Dodecanoyl-ACP (n-C12:0ACP) + Nicotinamide adenine dinucleotide | cytosol | 2.3.1.- | - | -
Acyl-[acyl-carrier-protein] synthetase  (n-C8:0) | Acyl carrier protein + ATP + Octanoate (n-C8:0) → AMP + Octanoyl-ACP (n-C8:0ACP) + Diphosphate | cytosol | 6.2.1. | WP_022972345.1 or WP_022973642.1 | -
D-alanine-D-alanine ligase (reversible) | 2 D-Alanine + ATP ⇌ ADP + D-Alanyl-D-alanine + H+ + Phosphate | cytosol | 6.3.2.4 | WP_022972121.1 or WP_022973138.1 or WP_022973798.1 | -
UDP-N-acetylmuramoyl-L-alanyl-D-glutamyl-meso-2,6-diaminopimeloyl-D-alanyl-D-alanine synthetase | D-Alanyl-D-alanine + ATP + UDP-N-acetylmuramoyl-L-alanyl-D-gamma-glutamyl-meso-2,6-diaminopimelate → ADP + H+ + Phosphate + UDP-N-acetylmuramoyl-L-alanyl-D-glutamyl-meso-2,6-diaminopimeloyl-D-alanyl-D-alanine | cytosol | 6.3.2.10 | WP_022971139.1 | -
Phospho-N-acetylmuramoyl-pentapeptide-transferase (meso-2,6-diaminopimelate) | Undecaprenyl phosphate + UDP-N-acetylmuramoyl-L-alanyl-D-glutamyl-meso-2,6-diaminopimeloyl-D-alanyl-D-alanine → Undecaprenyl-diphospho-N-acetylmuramoyl-L-alanyl-D-glutamyl-meso-2,6-diaminopimeloyl-D-alanyl-D-alanine + UMP | cytosol | 2.7.8.13 | WP_022971137.1 | -
UDP-N-acetylglucosamine-N-acetylmuramyl-(pentapeptide)pyrophosphoryl-undecaprenol N-acetylglucosamine transferase | UDP-N-acetyl-D-glucosamine + Undecaprenyl-diphospho-N-acetylmuramoyl-L-alanyl-D-glutamyl-meso-2,6-diaminopimeloyl-D-alanyl-D-alanine → H+ + Undecaprenyl-diphospho-N-acetylmuramoyl-(N-acetylglucosamine)-L-ala-D-glu-meso-2,6-diaminopimeloyl-D-ala-D-ala + UDP | cytosol | 2.4.1.227 | WP_022973136.1 | -
Fatty-acid-CoA ligase (decanoate transport via vectoral Co-A coupling) | ATP [cytosol] + Coenzyme A [cytosol] + Decanoate (n-C10:0) [periplasm] + H+ [periplasm] → AMP [cytosol] + Decanoyl-CoA (n-C10:0CoA) [cytosol] + H+ [cytosol] + Diphosphate [cytosol] | several | - | WP_022972345.1 or WP_022973405.1 | -
Fatty-acid-CoA thioesterase (decanoate) | Decanoyl-CoA (n-C10:0CoA) + H2O → Coenzyme A + Decanoate (n-C10:0) + H+ | cytosol | 3.1.2.2 | WP_022973204.1 | -
Fatty-acid-CoA ligase (dodecanoate transport via vectoral Co-A coupling) | ATP [cytosol] + Coenzyme A [cytosol] + Dodecanoate (n-C12:0) [periplasm] + H+ [periplasm] → AMP [cytosol] + Dodecanoyl-CoA (n-C12:0CoA) [cytosol] + H+ [cytosol] + Diphosphate [cytosol] | several | - | WP_022972345.1 or WP_022973405.1 | -
Fatty-acid-CoA thioesterase (dodecanoate) | Dodecanoyl-CoA (n-C12:0CoA) + H2O → Coenzyme A + Dodecanoate (n-C12:0) + H+ | cytosol | 3.1.2.2 | WP_022973204.1 | -
Fatty-acid-CoA ligase (tetradecanoate transport via vectoral Co-A coupling) | ATP [cytosol] + Coenzyme A [cytosol] + H+ [periplasm] + Tetradecanoate (n-C14:0) [periplasm] → AMP [cytosol] + H+ [cytosol] + Diphosphate [cytosol] + Tetradecanoyl-CoA (n-C14:0CoA) [cytosol] | several | - | WP_022972345.1 or WP_022973405.1 | -
Fatty-acid-CoA thioesterase (tetradecanoate) | H2O + Tetradecanoyl-CoA (n-C14:0CoA) → Coenzyme A + H+ + Tetradecanoate (n-C14:0) | cytosol | 3.1.2.2 | WP_022971863.1 or WP_022973204.1 | -
Fatty-acid-CoA ligase (tetradecenoate transport via vectoral Co-A coupling) | ATP [cytosol] + Coenzyme A [cytosol] + H+ [periplasm] + Tetradecenoate (n-C14:1) [periplasm] → AMP [cytosol] + H+ [cytosol] + Diphosphate [cytosol] + Tetradecenoyl-CoA (n-C14:1CoA) [cytosol] | several | - | WP_022972345.1 or WP_022973405.1 | -
Fatty-acid-CoA thioesterase (tetradecenoate) | H2O + Tetradecenoyl-CoA (n-C14:1CoA) → Coenzyme A + H+ + Tetradecenoate (n-C14:1) | cytosol | - | WP_022973204.1 | -
Fatty-acid-CoA ligase (hexadecanoate transport via vectoral Co-A coupling) | ATP [cytosol] + Coenzyme A [cytosol] + H+ [periplasm] + Hexadecanoate (n-C16:0) [periplasm] → AMP [cytosol] + H+ [cytosol] + Palmitoyl-CoA (n-C16:0CoA) [cytosol] + Diphosphate [cytosol] | several | - | WP_022972345.1 or WP_022973405.1 | -
Fatty-acid-CoA thioesterase (hexadecanoate) | H2O + Palmitoyl-CoA (n-C16:0CoA) → Coenzyme A + H+ + Hexadecanoate (n-C16:0) | cytosol | 3.1.2.22 | WP_022971863.1 or WP_022973204.1 | -
Fatty-acid-CoA ligase (hexadecenoate transport via vectoral Co-A coupling) | ATP [cytosol] + Coenzyme A [cytosol] + H+ [periplasm] + Hexadecenoate (n-C16:1) [periplasm] → AMP [cytosol] + H+ [cytosol] + Hexadecenoyl-CoA (n-C16:1CoA) [cytosol] + Diphosphate [cytosol] | several | - | WP_022972345.1 or WP_022973405.1 | -
Fatty-acid-CoA thioesterase (hexadecenoate) | H2O + Hexadecenoyl-CoA (n-C16:1CoA) → Coenzyme A + H+ + Hexadecenoate (n-C16:1) | cytosol | - | WP_022971863.1 or WP_022973204.1 | -
Fatty-acid-CoA ligase (octadecanoate transport via vectoral Co-A coupling) | ATP [cytosol] + Coenzyme A [cytosol] + H+ [periplasm] + Octadecanoate (n-C18:0) [periplasm] → AMP [cytosol] + H+ [cytosol] + Diphosphate [cytosol] + Stearoyl-CoA (n-C18:0CoA) [cytosol] | several | - | WP_022972345.1 or WP_022973405.1 | -
Fatty-acid-CoA thioesterase (octadecanoate) | H2O + Stearoyl-CoA (n-C18:0CoA) → Coenzyme A + H+ + Octadecanoate (n-C18:0) | cytosol | 3.1.2.2 | WP_022973204.1 | -
Fatty-acid-CoA ligase (octadecenoate transport via vectoral Co-A coupling) | ATP [cytosol] + Coenzyme A [cytosol] + H+ [periplasm] + Octadecenoate (n-C18:1) [periplasm] → AMP [cytosol] + H+ [cytosol] + Octadecenoyl-CoA (n-C18:1CoA) [cytosol] + Diphosphate [cytosol] | several | - | WP_022972345.1 or WP_022973405.1 | -
Fatty-acid-CoA thioesterase (octadecenoate) | H2O + Octadecenoyl-CoA (n-C18:1CoA) → Coenzyme A + H+ + Octadecenoate (n-C18:1) | cytosol | - | WP_022973204.1 | -
Fatty-acid-CoA ligase (hexanoate transport via vectoral Co-A coupling) | ATP [cytosol] + Coenzyme A [cytosol] + H+ [periplasm] + Hexanoate (n-C6:0) [periplasm] → AMP [cytosol] + H+ [cytosol] + Hexanoyl-CoA (n-C6:0CoA) [cytosol] + Diphosphate [cytosol] | several | - | WP_022972345.1 or WP_022973405.1 | -
Fatty-acid-CoA thioesterase (hexanoate) | H2O + Hexanoyl-CoA (n-C6:0CoA) → Coenzyme A + H+ + Hexanoate (n-C6:0) | cytosol | - | WP_022973204.1 | -
Fatty-acid-CoA ligase (octanoate transport via vectoral Co-A coupling) | ATP [cytosol] + Coenzyme A [cytosol] + H+ [periplasm] + Octanoate (n-C8:0) [periplasm] → AMP [cytosol] + H+ [cytosol] + Octanoyl-CoA (n-C8:0CoA) [cytosol] + Diphosphate [cytosol] | several | - | WP_022972345.1 or WP_022973405.1 | -
Fatty-acid-CoA thioesterase (octanoate) | H2O + Octanoyl-CoA (n-C8:0CoA) → Coenzyme A + H+ + Octanoate (n-C8:0) | cytosol | - | WP_022973204.1 | -
Glucosamine-1-phosphate N-acetyltransferase | Acetyl-CoA + D-Glucosamine 1-phosphate → N-Acetyl-D-glucosamine 1-phosphate + Coenzyme A + H+ | cytosol | 2.3.1.157 | WP_022973565.1 or WP_022974172.1 | -
UDP-N-acetylglucosamine diphosphorylase | N-Acetyl-D-glucosamine 1-phosphate + H+ + UTP → Diphosphate + UDP-N-acetyl-D-glucosamine | cytosol | 2.7.7.23 | WP_022973565.1 or WP_022974172.1 | -
UDP-N-acetylglucosamine 1-carboxyvinyltransferase | Phosphoenolpyruvate + UDP-N-acetyl-D-glucosamine → Phosphate + UDP-N-acetyl-3-O-(1-carboxyvinyl)-D-glucosamine | cytosol | 2.5.1.7 | WP_022974182.1 | -
UDP-N-acetylenolpyruvoylglucosamine reductase | H+ + Nicotinamide adenine dinucleotide phosphate - reduced + UDP-N-acetyl-3-O-(1-carboxyvinyl)-D-glucosamine → Nicotinamide adenine dinucleotide phosphate + UDP-N-acetylmuramate | cytosol | 1.3.1.98 | WP_022971917.1 | -
UDP-N-acetylmuramoyl-L-alanine synthetase | L-Alanine + ATP + UDP-N-acetylmuramate → ADP + H+ + Phosphate + UDP-N-acetylmuramoyl-L-alanine | cytosol | 6.3.2.8 | WP_022973137.1 | -
UDP-N-acetylmuramoyl-L-alanyl-D-glutamate synthetase | ATP + D-Glutamate + UDP-N-acetylmuramoyl-L-alanine → ADP + H+ + Phosphate + UDP-N-acetylmuramoyl-L-alanyl-D-glutamate | cytosol | 6.3.2.9 | WP_022974130.1 | -
UDP-N-acetylmuramoyl-L-alanyl-D-glutamyl-meso-2,6-diaminopimelate synthetase | Meso-2,6-Diaminoheptanedioate + ATP + UDP-N-acetylmuramoyl-L-alanyl-D-glutamate → ADP + H+ + Phosphate + UDP-N-acetylmuramoyl-L-alanyl-D-gamma-glutamyl-meso-2,6-diaminopimelate | cytosol | 6.3.2.13 | WP_022971140.1 | -
UTP-glucose-1-phosphate uridylyltransferase (irreversible) | D-Glucose 1-phosphate + H+ + UTP → Diphosphate + UDPglucose | cytosol | 2.7.7.9 | WP_031340809.1 | -
UDPglucose 6-dehydrogenase | H2O + 2 Nicotinamide adenine dinucleotide + UDPglucose → 3 H+ + 2 Nicotinamide adenine dinucleotide - reduced + UDP-D-glucuronate | cytosol | 1.1.1.22 | WP_022973783.1 | -
Glutamine-fructose-6-phosphate transaminase | D-Fructose 6-phosphate + L-Glutamine → D-Glucosamine 6-phosphate + L-Glutamate | cytosol | 2.6.1.16 | WP_022971638.1 or WP_022973553.1 | -
Phosphoglucosamine mutase | D-Glucosamine 1-phosphate ⇌ D-Glucosamine 6-phosphate | cytosol | 5.4.2.10 | WP_022970565.1 | -
Mannose-1-phosphate guanylyltransferase (GDP) | GDP + H+ + D-Mannose 1-phosphate → GDP-D-mannose + Phosphate | cytosol | 2.7.7.22 | WP_022974476.1 | -
GDP-mannose mannosyl hydrolase | GDP-D-mannose + H2O → GDP + H+ + D-Mannose | cytosol | - | - | -
Myo-inositol 1-phosphatase | H2O + 1D-myo-Inositol 1-phosphate → Myo-Inositol + Phosphate | cytosol | 3.1.3.25 | WP_022971956.1 | -
DTDP-4-dehydrorhamnose reductase | DTDP-4-dehydro-6-deoxy-L-mannose + H+ + Nicotinamide adenine dinucleotide phosphate - reduced → DTDP-L-rhamnose + Nicotinamide adenine dinucleotide phosphate | cytosol | 1.1.1.133 | WP_022974478.1 | -
Undecaprenyl-diphosphatase | H2O + Undecaprenyl diphosphate → H+ + Phosphate + Undecaprenyl phosphate | cytosol | - | WP_022973703.1 or WP_022974507.1 | -

Subsystem: Cell Envelope Biosynthesis